Molybdopterin biosynthesis in Acinetobacter equi

Class: Cofactor biosynthesis. Proteins placed by automatic annotation (unreviewed entries).

Member: molybdopterin synthase (EC 2.8.1.12). Genes: AOY20_09395 (A0A0N9W233)
  2 [molybdopterin-synthase sulfur-carrier protein]-C-terminal-Gly-aminoethanethioate + cyclic pyranopterin phosphate + H2O = molybdopterin + 2 [molybdopterin-synthase sulfur-carrier protein]-C-terminal Gly-Gly + 2 H(+) [RHEA:26333]
Member: molybdopterin adenylyltransferase (EC 2.7.7.75). Genes: mogA (AOY20_09410, A0A0N9W3T5)
  molybdopterin + ATP + H(+) = adenylyl-molybdopterin + diphosphate [RHEA:31331]
Member: molybdopterin molybdotransferase (EC 2.10.1.1). Genes: AOY20_09405 (A0A0N9VET1)
  adenylyl-molybdopterin + molybdate = Mo-molybdopterin + AMP + H(+) [RHEA:35047]
Member: GTP 3',8-cyclase (EC 4.1.99.22). Genes: moaA (AOY20_09465, A0A0N9WEI7)
  GTP + AH2 + S-adenosyl-L-methionine = (8S)-3',8-cyclo-7,8-dihydroguanosine 5'-triphosphate + 5'-deoxyadenosine + L-methionine + A + H(+) [RHEA:49576]
Member: cyclic pyranopterin monophosphate synthase (EC 4.6.1.17). Genes: moaC (AOY20_09385, A0A0N9VEB3)
  (8S)-3',8-cyclo-7,8-dihydroguanosine 5'-triphosphate = cyclic pyranopterin phosphate + diphosphate [RHEA:49580]
